Organism: Vulpes vulpes. Proteins placed by automatic annotation (unreviewed entries).

Member: palmitoyl-CoA hydrolase (EC 3.1.2.2). Genes: ACOT11 (A0A3Q7T073)
  hexadecanoyl-CoA + H2O = hexadecanoate + CoA + H(+) [RHEA:16645]
  tetradecanoyl-CoA + H2O = tetradecanoate + CoA + H(+) [RHEA:40119]
  dodecanoyl-CoA + H2O = dodecanoate + CoA + H(+) [RHEA:30135]
  butanoyl-CoA + H2O = butanoate + CoA + H(+) [RHEA:40111]
Member: unspecific monooxygenase (EC 1.14.14.1). Genes: CYP2E1 (A0A3Q7TA12)
  an organic molecule + reduced [NADPH--hemoprotein reductase] + O2 = an alcohol + oxidized [NADPH--hemoprotein reductase] + H2O + H(+) [RHEA:17149]
  (5Z,8Z,11Z,14Z,17Z)-eicosapentaenoate + reduced [NADPH--hemoprotein reductase] + O2 = 19-hydroxy-(5Z,8Z,11Z,14Z,17Z)-eicosapentaenoate + oxidized [NADPH--hemoprotein reductase] + H2O + H(+) [RHEA:39787]
  (5Z,8Z,11Z)-eicosatrienoate + reduced [NADPH--hemoprotein reductase] + O2 = 19-hydroxy-(5Z,8Z,11Z)-eicosatrienoate + oxidized [NADPH--hemoprotein reductase] + H2O + H(+) [RHEA:50076]
  dodecanoate + reduced [NADPH--hemoprotein reductase] + O2 = 11-hydroxydodecanoate + oxidized [NADPH--hemoprotein reductase] + H2O + H(+) [RHEA:39751]
  (4Z,7Z,10Z,13Z,16Z,19Z)-docosahexaenoate + reduced [NADPH--hemoprotein reductase] + O2 = 21-hydroxy-(4Z,7Z,10Z,13Z,16Z,19Z)-docosahexaenoate + oxidized [NADPH--hemoprotein reductase] + H2O + H(+) [RHEA:50088]
  tetradecanoate + reduced [NADPH--hemoprotein reductase] + O2 = 13-hydroxytetradecanoate + oxidized [NADPH--hemoprotein reductase] + H2O + H(+) [RHEA:50096]
Other members. Genes: PEDS1 (A0A3Q7T102)

Pathway: fatty acid metabolism (lipid metabolism) in Vulpes vulpes.
